Pathway: Cyanoamino acid metabolism - Paracoccus aminophilus
KEGG pathway pami00460
Organism: Paracoccus aminophilus (Prokaryotes > Bacteria > Alphaproteobacteria > Paracoccus)
The steps and any description are KEGG's general ones. This genome's genes are matched to them by orthology.
Class: Metabolism > Metabolism of other amino acids

## Reactions
* L-Asparagine => L-Aspartate. L-Asparagine + H2O <=> L-Aspartate + Ammonia (R00485, EC 3.5.1.1). Catalysed by L-asparaginase: JCM7686_pAMI5p200.
* Glycine <=> L-Serine. 5,10-Methylenetetrahydrofolate + Glycine + H2O <=> Tetrahydrofolate + L-Serine (R00945, EC 2.1.2.1). Catalysed by glycine hydroxymethyltransferase: JCM7686_1666, JCM7686_2900, JCM7686_pAMI5p249, JCM7686_2770.
